Organism: Chlamydomonas reinhardtii
Source: MapMan bin assignment (PLAZA 5.0)

Genes assigned to this bin (2):
- CHLRE_10g464100v5 (uncharacterized protein)
- CHLRE_17g733300v5 (uncharacterized protein)

MapMan bin: Protein modification > phosphorylation > STE protein kinase superfamily > protein kinase (MAP3K-MEKK)
Identifier: 18.4.2.2
Parent bin: Protein modification > phosphorylation > STE protein kinase superfamily
